MapMan bin: Cell cycle organisation > cytokinesis > phragmoplast disassembly > Katanin ATP-dependent microtubule severing complex
Species: Lupinus albus
Database: MapMan bin assignment (PLAZA 5.0)
Identifier: 13.4.4.2
Parent bin: Cell cycle organisation > cytokinesis > phragmoplast disassembly
Child terms with annotated genes: Cell cycle organisation > cytokinesis > phragmoplast disassembly > Katanin ATP-dependent microtubule severing complex > catalytic component (3); Cell cycle organisation > cytokinesis > phragmoplast disassembly > Katanin ATP-dependent microtubule severing complex > regulatory component (4)

Cell cycle organisation > cytokinesis > phragmoplast disassembly > Katanin ATP-dependent microtubule severing complex > catalytic component (3):
- Lalb_Chr14g0373581
- Lalb_Chr24g0395701
- Lalb_Chr22g0351121

Cell cycle organisation > cytokinesis > phragmoplast disassembly > Katanin ATP-dependent microtubule severing complex > regulatory component (4):
Lalb_Chr04g0259101 Lalb_Chr10g0094661 Lalb_Chr18g0059851 Lalb_Chr20g0122131
